EMBL GEMs Geothrix fermentans DSM 14018: NAD Metabolism
Organism: Geothrix fermentans DSM 14018
6 reactions and 5 genes.
The model file names no subsystems; reactions are grouped by the subsystem or pathway that their identifiers have in BiGG, VMH, KEGG or MetaCyc, so a group may be only a fragment of its pathway.

1. Nicotinate-mononucleotide adenylyltransferase (NADS2), EC 6.3.5.1
   ATP + Deamino-NAD+ + L-Glutamine + H2O -> AMP + L-Glutamate + H+ + NAD+ + Diphosphate  (cytosol)
   Genes: WP_026852989.1

2. Nicotinamide ribonucleotide phosphohydrolase (NMNHYD), EC 3.1.3.5
   H2O + NMN -> Phosphate + N Ribosylnicotinamide C11H15N2O5  (cytosol)
   Genes: WP_026853746.1 or WP_026853930.1 or WP_043483731.1

3. Purine nucleoside phosphorylase (PNP), EC 2.4.2.1
   Phosphate + N Ribosylnicotinamide C11H15N2O5 <-> H+ + Nicotinamide + Alpha-D-Ribose 1-phosphate  (cytosol)
   Genes: WP_026852724.1

4. Nucleotide phosphatase (NP1), EC 2.4.2.1
   H+ + Nicotinate + Alpha-D-Ribose 1-phosphate -> Phosphate + Nicotinate D-ribonucleoside  (cytosol)
   Genes: WP_026852724.1

5. Nicotinate D-ribonucleotide synthase (ATP) (NICRNS), EC 2.7.1.173
   ATP + Nicotinate D-ribonucleoside -> ADP + H+ + Nicotinate D-ribonucleotide  (cytosol)
   Genes: WP_026853930.1 or WP_043483731.1

6. 5'-nucleotidase (NT5C), EC 3.1.3.5
   H2O + Nicotinate D-ribonucleotide -> Phosphate + Nicotinate D-ribonucleoside  (cytosol)
   Genes: WP_026853746.1

Genes: WP_026852989.1, WP_026853930.1, WP_043483731.1, WP_026853746.1, WP_026852724.1